# Arginine and proline metabolism - Shewanella spartinae
KEGG pathway sspa00330
Organism: Shewanella spartinae (Prokaryotes > Bacteria > other Gammaproteobacteria > Shewanella)
The steps and any description are KEGG's general ones. This genome's genes are matched to them by orthology.
Class: Metabolism > Amino acid metabolism

Polyamine biosynthesis, arginine => agmatine => putrescine => spermidine (module M00133, complete in this genome)
Step 1: L-Arginine => Agmatine. L-Arginine <=> Agmatine + CO2 (R00566, EC 4.1.1.19). Catalysed by arginine decarboxylase: speA (K0I31_08400).
Step 2: Agmatine => Putrescine. Agmatine + H2O <=> Putrescine + Urea (R01157, EC 3.5.3.11). Catalysed by agmatinase: speB (K0I31_08410).
Step 3: New starting compound: S-Adenosyl-L-methionine => S-Adenosylmethioninamine. S-Adenosyl-L-methionine + H+ <=> S-Adenosylmethioninamine + CO2 (R00178, EC 4.1.1.50). Catalysed by S-adenosylmethionine decarboxylase: K0I31_08405.
Step 4: S-Adenosylmethioninamine + Putrescine => Spermidine. S-Adenosylmethioninamine + Putrescine <=> 5'-Methylthioadenosine + Spermidine (R01920, EC 2.5.1.16). Catalysed by spermidine synthase: K0I31_03185.

Proline biosynthesis, glutamate => proline (module M00015, complete in this genome)
Step 1: L-Glutamate => L-Glutamyl 5-phosphate. ATP + L-Glutamate <=> ADP + L-Glutamyl 5-phosphate (R00239, EC 2.7.2.11). Catalysed by glutamate 5-kinase: proB (K0I31_14835), proB (K0I31_15750).
Step 2: L-Glutamyl 5-phosphate => L-Glutamate 5-semialdehyde. L-Glutamate 5-semialdehyde + Orthophosphate + NADP+ <=> L-Glutamyl 5-phosphate + NADPH + H+ (R03313, EC 1.2.1.41). Catalysed by glutamate-5-semialdehyde dehydrogenase: K0I31_14830, K0I31_15755.
Step 3: L-Glutamate 5-semialdehyde <=> (S)-1-Pyrroline-5-carboxylate. L-Glutamate 5-semialdehyde <=> (S)-1-Pyrroline-5-carboxylate + H2O (R03314). Non-enzymatic.
Step 4: (S)-1-Pyrroline-5-carboxylate <=> L-Proline. L-Proline + NADP+ <=> (S)-1-Pyrroline-5-carboxylate + NADPH + H+ (R01251, EC 1.5.1.2). Catalysed by pyrroline-5-carboxylate reductase: proC (K0I31_05740), proC (K0I31_15760).

Proline degradation, proline => glutamate (module M00970, complete in this genome)
Step 1: L-Proline => (S)-1-Pyrroline-5-carboxylate. L-Proline + Quinone <=> (S)-1-Pyrroline-5-carboxylate + Hydroquinone (R01253, EC 1.5.5.2). Catalysed by RHH-type transcriptional regulator, proline utilization regulon repressor / proline dehydrogenase / delta 1-pyrroline-5-carboxylate dehydrogenase: putA (K0I31_03135).
Step 2: (S)-1-Pyrroline-5-carboxylate <=> L-Glutamate 5-semialdehyde. L-Glutamate 5-semialdehyde <=> (S)-1-Pyrroline-5-carboxylate + H2O (R03314). Non-enzymatic.
Step 3: L-Glutamate 5-semialdehyde => L-Glutamate. L-Glutamate 5-semialdehyde + NADP+ + H2O <=> L-Glutamate + NADPH + H+ (R13148, EC 1.2.1.88). Catalysed by RHH-type transcriptional regulator, proline utilization regulon repressor / proline dehydrogenase / delta 1-pyrroline-5-carboxylate dehydrogenase: putA.

Arginine succinyltransferase pathway, arginine => glutamate (module M00879, partly present)
Step 1: L-Arginine => N2-Succinyl-L-arginine. Succinyl-CoA + L-Arginine <=> CoA + N2-Succinyl-L-arginine (R00832, EC 2.3.1.109). Catalysed by arginine N-succinyltransferase: astA (K0I31_02960).
Step 2: N2-Succinyl-L-arginine => N2-Succinyl-L-ornithine. N2-Succinyl-L-arginine + 2 H2O <=> N2-Succinyl-L-ornithine + CO2 + 2 Ammonia (R04189, EC 3.5.3.23). Catalysed by succinylarginine dihydrolase: astB (K0I31_11635).
Step 3: N2-Succinyl-L-ornithine => N-Succinyl-L-glutamate 5-semialdehyde. Reaction R04217. No gene is listed for this step.
Step 4: N-Succinyl-L-glutamate 5-semialdehyde => N-Succinyl-L-glutamate. N-Succinyl-L-glutamate 5-semialdehyde + NAD+ + H2O <=> N-Succinyl-L-glutamate + NADH + H+ (R05049, EC 1.2.1.71). Catalysed by succinylglutamic semialdehyde dehydrogenase: astD (K0I31_02965).
Step 5: N-Succinyl-L-glutamate => L-Glutamate. N-Succinyl-L-glutamate + H2O <=> L-Glutamate + Succinate (R00411, EC 3.5.1.96). Catalysed by succinylglutamate desuccinylase: astE (K0I31_09935).

GABA biosynthesis, prokaryotes, putrescine => GABA (module M00136, partly present)
Step 1: Putrescine => gamma-L-Glutamylputrescine. Reaction R07414. No gene is listed for this step.
Step 2: gamma-L-Glutamylputrescine => gamma-Glutamyl-gamma-aminobutyraldehyde. gamma-L-Glutamylputrescine + H2O + Oxygen <=> gamma-Glutamyl-gamma-aminobutyraldehyde + Ammonia + Hydrogen peroxide (R07415, EC 1.4.3.-). Catalysed by gamma-glutamylputrescine oxidase: K0I31_04920, K0I31_04960, K0I31_07985.
Step 3: gamma-Glutamyl-gamma-aminobutyraldehyde => 4-(L-gamma-Glutamylamino)butanoate. gamma-Glutamyl-gamma-aminobutyraldehyde + NAD+ + H2O <=> 4-(L-gamma-Glutamylamino)butanoate + NADH + H+ (R07417, EC 1.2.1.99). Catalysed by 4-(gamma-glutamylamino)butanal dehydrogenase: K0I31_04910. Alternatively: gamma-Glutamyl-gamma-aminobutyraldehyde + NADP+ + H2O <=> 4-(L-gamma-Glutamylamino)butanoate + NADPH + H+ (R07418, EC 1.2.1.99). Catalysed by 4-(gamma-glutamylamino)butanal dehydrogenase: K0I31_04910.
Step 4: 4-(L-gamma-Glutamylamino)butanoate => 4-Aminobutanoate. Reaction R07419. No gene is listed for this step.

Further reactions
- (S)-1-Pyrroline-5-carboxylate <=> L-Proline. L-Proline + NAD+ <=> (S)-1-Pyrroline-5-carboxylate + NADH + H+ (R01248, EC 1.5.1.2). Catalysed by pyrroline-5-carboxylate reductase: proC.
- L-Ornithine => Putrescine. L-Ornithine <=> Putrescine + CO2 (R00670, EC 4.1.1.17). Catalysed by ornithine decarboxylase: K0I31_17545.
- L-Glutamate 5-semialdehyde => L-Glutamate. L-Glutamate 5-semialdehyde + NAD+ + H2O <=> L-Glutamate + NADH + H+ (R00245, EC 1.2.1.88). Catalysed by RHH-type transcriptional regulator, proline utilization regulon repressor / proline dehydrogenase / delta 1-pyrroline-5-carboxylate dehydrogenase: putA.
- (S)-1-Pyrroline-5-carboxylate => L-Glutamate. (S)-1-Pyrroline-5-carboxylate + NAD+ + 2 H2O <=> L-Glutamate + NADH + H+ (R00707, EC 1.2.1.88). Catalysed by RHH-type transcriptional regulator, proline utilization regulon repressor / proline dehydrogenase / delta 1-pyrroline-5-carboxylate dehydrogenase: putA.
- L-1-Pyrroline-3-hydroxy-5-carboxylate => Hydroxyproline. Hydroxyproline + NAD+ <=> L-1-Pyrroline-3-hydroxy-5-carboxylate + NADH + H+ (R03291, EC 1.5.1.2). Catalysed by pyrroline-5-carboxylate reductase: proC.
- L-1-Pyrroline-3-hydroxy-5-carboxylate => Hydroxyproline. Hydroxyproline + NADP+ <=> L-1-Pyrroline-3-hydroxy-5-carboxylate + NADPH + H+ (R03293, EC 1.5.1.2). Catalysed by pyrroline-5-carboxylate reductase: proC.
- L-4-Hydroxyglutamate semialdehyde => L-erythro-4-Hydroxyglutamate. L-erythro-4-Hydroxyglutamate + NADH + H+ <=> L-4-Hydroxyglutamate semialdehyde + NAD+ + H2O (R05051, EC 1.2.1.88). Catalysed by RHH-type transcriptional regulator, proline utilization regulon repressor / proline dehydrogenase / delta 1-pyrroline-5-carboxylate dehydrogenase: putA.
- L-erythro-4-Hydroxyglutamate => (4R)-4-Hydroxy-2-oxoglutarate. L-erythro-4-Hydroxyglutamate + 2-Oxoglutarate <=> (4R)-4-Hydroxy-2-oxoglutarate + L-Glutamate (R05052, EC 2.6.1.1). Catalysed by aspartate aminotransferase: K0I31_10075.
- L-1-Pyrroline-3-hydroxy-5-carboxylate => L-erythro-4-Hydroxyglutamate. L-1-Pyrroline-3-hydroxy-5-carboxylate + NAD+ + 2 H2O <=> L-erythro-4-Hydroxyglutamate + NADH + H+ (R04444, EC 1.2.1.88). Catalysed by RHH-type transcriptional regulator, proline utilization regulon repressor / proline dehydrogenase / delta 1-pyrroline-5-carboxylate dehydrogenase: putA.
- L-1-Pyrroline-3-hydroxy-5-carboxylate => L-erythro-4-Hydroxyglutamate. L-1-Pyrroline-3-hydroxy-5-carboxylate + NADP+ + 2 H2O <=> L-erythro-4-Hydroxyglutamate + NADPH + H+ (R04445, EC 1.2.1.88). Catalysed by RHH-type transcriptional regulator, proline utilization regulon repressor / proline dehydrogenase / delta 1-pyrroline-5-carboxylate dehydrogenase: putA.
- L-Proline <=> D-Proline (R01255, EC 5.1.1.4). Catalysed by proline racemase: K0I31_12335.
- Peptide => L-Proline. Peptide + H2O <=> L-Proline + Peptide (R00135, EC 3.4.11.5). Catalysed by proline iminopeptidase: K0I31_18355.

Modules complete in this genome
- Polyamine biosynthesis, arginine => agmatine => putrescine => spermidine (M00133)
- Proline biosynthesis, glutamate => proline (M00015)
- Proline degradation, proline => glutamate (M00970)
